# Amino acid metabolism > biosynthesis > aspartate family > aspartate-derived amino acids > methionine > transsulfuration pathway

Organism: Digitaria exilis
Source: MapMan bin assignment (PLAZA 5.0)

Amino acid metabolism > biosynthesis > aspartate family > aspartate-derived amino acids > methionine > transsulfuration pathway > cystathionine gamma-synthase (8):
- Dexi9A01G0024650
- Dexi9A01G0024660
- Dexi9A01G0024670
- Dexi9A01G0034280
- Dexi9B01G0023460
- Dexi9B01G0023470
- Dexi9B01G0023480
- Dexi9B01G0033040

Amino acid metabolism > biosynthesis > aspartate family > aspartate-derived amino acids > methionine > transsulfuration pathway > cystathionine beta-lyase (1):
DexiUA01G0013620

Identifier: 4.1.2.2.6.1
Parent bin: Amino acid metabolism > biosynthesis > aspartate family > aspartate-derived amino acids > methionine
Child terms with annotated genes: Amino acid metabolism > biosynthesis > aspartate family > aspartate-derived amino acids > methionine > transsulfuration pathway > cystathionine gamma-synthase (8); Amino acid metabolism > biosynthesis > aspartate family > aspartate-derived amino acids > methionine > transsulfuration pathway > cystathionine beta-lyase (1)
